GMP biosynthesis in Mucilaginibacter terrenus

Class: Purine metabolism. Proteins placed by automatic annotation (unreviewed entries).

Sub-pathway: GMP from XMP (L-Gln route)
Step 1 of 1: GMP synthase (glutamine-hydrolyzing) (EC 6.3.5.2). Genes: guaA (DYU05_16115, A0A3E2NMB5)
  XMP + L-glutamine + ATP + H2O = GMP + L-glutamate + AMP + diphosphate + 2 H(+) [RHEA:11680]
